Organism: Acidithiobacillus ferrooxidans ATCC 23270. Proteins placed by automatic annotation (unreviewed entries).

Member: apolipoprotein N-acyltransferase (EC 2.3.1.269). Genes: cutE (AFE_0601, B7J5B6)
  N-terminal S-1,2-diacyl-sn-glyceryl-L-cysteinyl-[lipoprotein] + a glycerophospholipid = N-acyl-S-1,2-diacyl-sn-glyceryl-L-cysteinyl-[lipoprotein] + a 2-acyl-sn-glycero-3-phospholipid + H(+) [RHEA:48228]

Pathway: lipoprotein biosynthesis (N-acyl transfer) (protein modification) in Acidithiobacillus ferrooxidans ATCC 23270.
